Organism: Gulosibacter molinativorax ON4, genome GCF_003010915.2 (Actinomycetota); 6 of 10 orthologous groups of one pathway present.

- ThrA, Homoserine dehydrogenase (COG0460; EC 1.1.1.3): GMOLON4_RS05645 (WP_026935588.1, 444 aa)
- MetC, Cystathionine gamma-synthase (COG0626; EC 2.5.1.48): GMOLON4_RS05395 (WP_026935628.1, 396 aa), GMOLON4_RS05715 (WP_035731259.1, 385 aa), GMOLON4_RS10360 (WP_026936362.1, 382 aa)
- MET2, Homoserine O-acetyltransferase (COG2021; EC 2.3.1.31): GMOLON4_RS05770 (WP_026935571.1, 402 aa)
- MET17, O-acetylhomoserine sulfhydrylase (COG2873; EC 2.5.1.49): GMOLON4_RS05765 (WP_026935572.1, 429 aa)
- MetE, Methionine synthase II (cobalamin-independent) (COG0620; EC 2.1.1.14): GMOLON4_RS05935 (WP_026935548.1, 408 aa), GMOLON4_RS07605 (WP_026936248.1, 345 aa)
- MetK, S-adenosylmethionine synthetase (COG0192; EC 2.5.1.6): GMOLON4_RS03565 (WP_026936632.1, 396 aa)
Not found in this genome: MetA (COG1897), MetH1 (COG0646), MetH2 (COG1410), MetK2 (COG1812)

Pathway or system: Methionine biosynthesis.
